Organism: Medicago truncatula
Source: MapMan bin assignment (PLAZA 5.0)

Genes assigned to this bin (4):
Medtr5g011840, Medtr6g060230, Medtr7g030070, Medtr7g038690

MapMan bin: Protein modification > phosphorylation > TKL protein kinase superfamily > protein kinase (LRR-IV)
Identifier: 18.4.1.4
Parent bin: Protein modification > phosphorylation > TKL protein kinase superfamily
